Vitamin B6 metabolism in Clostridium saudiense JCC
Subsystem of AGORA2 Clostridium saudiense JCC, a genome-scale metabolic model of Clostridium saudiense JCC, version 2.01. It holds 7 reactions and 4 genes.

- D-Erythrose 4-phosphate + Water + Nicotinamide adenine dinucleotide <-> 4-Phospho-D-erythronate + 2 proton + Nicotinamide adenine dinucleotide - reduced in the cytosol. Erythrose 4-phosphate dehydrogenase (EC 1.2.1.72), encoded by Clostridium_saudiense_JCC.RAST.CDS.1870.
- Glyceraldehyde 3-phosphate + L-glutamine + D-ribulose 5-phosphate(2-) -> L-glutamate + 3 Water + proton + hydrogenphosphate + Pyridoxal 5-phosphate in the cytosol. Pyridoxine biosynthesis glutamine amidotransferase (EC 2.4.2.-), no gene assigned.
- L-glutamate + 2-Oxo-3-hydroxy-4-phosphobutanoate <-> 2-Oxoglutarate + O-Phospho-4-hydroxy-L-threonine in the cytosol. O-Phospho-4-hydroxy-L-threonine:2-oxoglutarate aminotransferase (EC 2.6.1.52), encoded by Clostridium_saudiense_JCC.RAST.CDS.1516.
- Water + O-Phospho-4-hydroxy-L-threonine -> 4-Hydroxy-L-threonine + hydrogenphosphate in the cytosol. 4-Hydroxy-L-threonine synthase (EC 4.2.3.1), encoded by Clostridium_saudiense_JCC.RAST.CDS.321.
- ATP + Pyridoxamine -> ADP + proton + Pyridoxamine 5-phosphate in the cytosol. Pyridoxamine Kinase (EC 2.7.1.35), encoded by Clostridium_saudiense_JCC.RAST.CDS.2599.
- ATP + Pyridoxal -> ADP + proton + Pyridoxal 5-phosphate in the cytosol. Pyridoxal Kinase (EC 2.7.1.35), encoded by Clostridium_saudiense_JCC.RAST.CDS.2599.
- ATP + Pyridoxine -> ADP + proton + Pyridoxine 5-phosphate in the cytosol. Pyridoxine Kinase (EC 2.7.1.35), encoded by Clostridium_saudiense_JCC.RAST.CDS.2599.